One subsystem of 1031753.3 (emmamglass/ProbioticsAndWomensHealth), a genome-scale metabolic model of Campylobacter lanienae NCTC 13004: 6 reactions and 1 gene.
The model file names no subsystems; reactions are grouped by the subsystem or pathway that their identifiers have in BiGG, VMH, KEGG or MetaCyc, so a group may be only a fragment of its pathway.
The model names genes by KEGG entries, such as clx:CLAN_1501. These are probably homologs, not this organism's own genes.

1. 2-(2'-methylthio)ethylmalate hydroxymutase, EC 5.4.4.-
   2-(2'-Methylthio)ethylmalate ⇌ 3-(2'-Methylthio)ethylmalate  (cytosol)
   Genes: clx:CLAN_1501

2. 2-(3'-methylthio)heptylmalate hydroxymutase, EC 5.4.4.-
   2-(7'-Methylthio)heptylmalate ⇌ 3-(7'-Methylthio)heptylmalate  (cytosol)
   Genes: clx:CLAN_1501

3. 2-(3'-methylthio)butylmalate hydroxymutase, EC 5.4.4.-
   2-(4'-Methylthio)butylmalate ⇌ 3-(4'-Methylthio)butylmalate  (cytosol)
   Genes: clx:CLAN_1501

4. 2-(3'-methylthio)pentylmalate hydroxymutase, EC 5.4.4.-
   2-(5'-Methylthio)pentylmalate ⇌ 3-(5'-Methylthio)pentylmalate  (cytosol)
   Genes: clx:CLAN_1501

5. 2-(3'-methylthio)hexylmalate hydroxymutase, EC 5.4.4.-
   2-(6'-Methylthio)hexylmalate ⇌ 3-(6'-Methylthio)hexylmalate  (cytosol)
   Genes: clx:CLAN_1501

6. 2-(3'-methylthio)propylmalate hydroxymutase, EC 5.4.4.-
   2-(3'-Methylthio)propylmalate ⇌ 3-(3'-Methylthio)propylmalate  (cytosol)
   Genes: clx:CLAN_1501

Subsystem: Glucosinolate biosynthesis